MapMan bin: Amino acid metabolism > biosynthesis > pyruvate family > pyruvate-derived amino acids > valine/leucine/isoleucine aminotransferase
Species: Oropetium thomaeum
Database: MapMan bin assignment (PLAZA 5.0)
Identifier: 4.1.3.2.4
Parent bin: Amino acid metabolism > biosynthesis > pyruvate family > pyruvate-derived amino acids

Genes assigned to this bin (4):
Ot_Chr1_g22051 Ot_Chr4_g00590 Ot_Chr4_g26809 Ot_Chr6_gn36961
